# alpha-Linolenic acid metabolism - Aquincola tertiaricarbonis
KEGG pathway ater00592
Organism: Aquincola tertiaricarbonis (Prokaryotes > Bacteria > Betaproteobacteria > Aquincola)
Genes are placed on KEGG's reference pathway by orthology. The organism may not use every step.
Class: Metabolism > Lipid metabolism

Reactions:
3-Oxo-OPC8-CoA => OPC6-CoA. OPC6-CoA + Acetyl-CoA <=> CoA + 3-Oxo-OPC8-CoA (R07891, EC 2.3.1.16). Catalysed by acetyl-CoA acyltransferase: MW290_19860, MW290_29310, MW290_31865.
3-Oxo-OPC6-CoA => OPC4-CoA. OPC4-CoA + Acetyl-CoA <=> CoA + 3-Oxo-OPC6-CoA (R07895, EC 2.3.1.16). Catalysed by acetyl-CoA acyltransferase: MW290_19860, MW290_29310, MW290_31865.
3-Oxo-OPC4-CoA => (+)-7-Isojasmonic acid CoA. (+)-7-Isojasmonic acid CoA + Acetyl-CoA <=> CoA + 3-Oxo-OPC4-CoA (R07899, EC 2.3.1.16). Catalysed by acetyl-CoA acyltransferase: MW290_19860, MW290_29310, MW290_31865.
Phosphatidylcholine => (9Z,12Z,15Z)-Octadecatrienoic acid. Phosphatidylcholine + H2O <=> 1-Acyl-sn-glycero-3-phosphocholine + (9Z,12Z,15Z)-Octadecatrienoic acid (R07859, EC 3.1.1.4). Catalysed by phospholipase A1/A2: MW290_27105.
Phosphatidylcholine => (9Z,12Z,15Z)-Octadecatrienoic acid. Phosphatidylcholine + H2O <=> 2-Acyl-sn-glycero-3-phosphocholine + (9Z,12Z,15Z)-Octadecatrienoic acid (R07860, EC 3.1.1.32). Catalysed by phospholipase A1/A2: MW290_27105.
